TRIF (TICAM1)-mediated TLR4 signaling

Organism: Caenorhabditis elegans
Source: Reactome R-CEL-937061; GO: TRIF-dependent toll-like receptor signaling pathway (GO:0035666)

Inferred computationally, by protein orthology, from the curated human pathway; names of forms and residue numbers follow that pathway's proteins.

Part of: MyD88-independent TLR4 cascade
Sub-pathways:
- MAP kinase activation

Evidence (PubMed): 14517278, 14739303, 15814722, 14530355, 28427457, 12855817

Genes (sub-pathways included) (28): C49C3.10, F28C10.3, Y51B9A.9, atf-7, crh-1, fos-1, jkk-1, jnk-1, kgb-1, kgb-2, lip-1, mak-1, mak-2, mek-1, mkk-4, mpk-1, mpk-2, pmk-1, pmk-2, pmk-3, rskn-1, rskn-2, sek-1, sek-3, sek-4, sek-5, strd-1, zip-11